Gluconeogenesis in Mariniflexile fucanivorans

Class: Carbohydrate biosynthesis. Proteins placed by automatic annotation (unreviewed entries).

Member: glucose-6-phosphate isomerase (EC 5.3.1.9). Genes: pgi (EV196_101330, A0A4R1RRF0)
  alpha-D-glucose 6-phosphate = beta-D-fructose 6-phosphate [RHEA:11816]
Member: triose-phosphate isomerase (EC 5.3.1.1). Genes: tpiA (EV196_107257, A0A4R1RF34)
  D-glyceraldehyde 3-phosphate = dihydroxyacetone phosphate [RHEA:18585]
Member: phosphoenolpyruvate carboxykinase (ATP) (EC 4.1.1.49). Genes: pckA (EV196_102300, A0A4R1RNK3), pckA (EV196_101217, A0A4R1RR34)
  oxaloacetate + ATP = phosphoenolpyruvate + ADP + CO2 [RHEA:18617]
